Organism: Celerinatantimonas diazotrophica. Proteins placed by automatic annotation (unreviewed entries).

Sub-pathway: agmatine from L-arginine
Step 1 of 1: arginine decarboxylase (EC 4.1.1.19). Genes: speA (EV690_0164, A0A4R1KIN3)
  L-arginine + H(+) = agmatine + CO2 [RHEA:17641]

Pathway: agmatine biosynthesis (amine and polyamine biosynthesis) in Celerinatantimonas diazotrophica.
